Organism: Spirodela polyrhiza
Source: MapMan bin assignment (PLAZA 5.0)

Genes assigned to this bin (1):
- Spipo5G0044000

MapMan bin: Cell cycle organisation > mitosis and meiosis > sister chromatid separation > cohesin establishment > N-acetyltransferase cohesin cofactor (CTF7)
Identifier: 13.3.4.3.3
Parent bin: Cell cycle organisation > mitosis and meiosis > sister chromatid separation > cohesin establishment
